A KEGG organism pathway
Organism: Formosa sp. Hel1_33_131 (Prokaryotes > Bacteria > Bacteroidota > Formosa)
Projected from a reference pathway through KEGG orthologs, so not all of it need apply to this organism.

## Reaction sequence 1 (genes listed for only part of it)
Step 1: GTP => Formamidopyrimidine nucleoside triphosphate. GTP + H2O <=> Formamidopyrimidine nucleoside triphosphate (R00428, EC 3.5.4.16). Catalysed by GTP cyclohydrolase IA: FORMB_18410, FORMB_24590.
Step 2: Formamidopyrimidine nucleoside triphosphate => 2,5-Diaminopyrimidine nucleoside triphosphate. Formamidopyrimidine nucleoside triphosphate + H2O <=> 2,5-Diaminopyrimidine nucleoside triphosphate + Formate (R05046, EC 3.5.4.16). Catalysed by GTP cyclohydrolase IA: FORMB_18410, FORMB_24590.
Step 3: 2,5-Diaminopyrimidine nucleoside triphosphate <=> 2,5-Diamino-6-(5'-triphosphoryl-3',4'-trihydroxy-2'-oxopentyl)-amino-4-oxopyrimidine (R05048, EC 3.5.4.16). Catalysed by GTP cyclohydrolase IA: FORMB_18410, FORMB_24590.
Step 4: 2,5-Diamino-6-(5'-triphosphoryl-3',4'-trihydroxy-2'-oxopentyl)-amino-4-oxopyrimidine => 7,8-Dihydroneopterin 3'-triphosphate. 7,8-Dihydroneopterin 3'-triphosphate + H2O <=> 2,5-Diamino-6-(5'-triphosphoryl-3',4'-trihydroxy-2'-oxopentyl)-amino-4-oxopyrimidine (R04639, EC 3.5.4.16). Catalysed by GTP cyclohydrolase IA: FORMB_18410, FORMB_24590.
Step 5: 7,8-Dihydroneopterin 3'-triphosphate => Dihydroneopterin phosphate. Reaction R04638. No gene is listed for this step.
Step 6: Dihydroneopterin phosphate => 7,8-Dihydroneopterin. Reaction R04621. No gene is listed for this step.
Step 7: 7,8-Dihydroneopterin => 6-(Hydroxymethyl)-7,8-dihydropterin. 7,8-Dihydroneopterin <=> Glycolaldehyde + 6-(Hydroxymethyl)-7,8-dihydropterin (R03504, EC 4.1.2.25). Catalysed by 7,8-dihydroneopterin aldolase/epimerase/oxygenase: FORMB_12440.
Step 8: 6-(Hydroxymethyl)-7,8-dihydropterin => 6-Hydroxymethyl-7,8-dihydropterin diphosphate. Reaction R03503. No gene is listed for this step.
Step 9: From the product of step 7: 6-(Hydroxymethyl)-7,8-dihydropterin => Dihydropteroate. 6-(Hydroxymethyl)-7,8-dihydropterin + 4-Aminobenzoate <=> Dihydropteroate + H2O (R03066, EC 2.5.1.15). Catalysed by dihydropteroate synthase: FORMB_18560.
Step 10: From the product of step 8: 6-Hydroxymethyl-7,8-dihydropterin diphosphate => Dihydropteroate. 6-Hydroxymethyl-7,8-dihydropterin diphosphate + 4-Aminobenzoate <=> Diphosphate + Dihydropteroate (R03067, EC 2.5.1.15). Catalysed by dihydropteroate synthase: FORMB_18560.
Step 11: Dihydropteroate => Dihydrofolate. ATP + Dihydropteroate + L-Glutamate <=> ADP + Orthophosphate + Dihydrofolate (R02237, EC 6.3.2.12, 6.3.2.17). Catalysed by dihydrofolate synthase / folylpolyglutamate synthase: FORMB_18020.
Step 12: Dihydrofolate <=> Tetrahydrofolate. Tetrahydrofolate + NAD+ <=> Dihydrofolate + NADH + H+ (R00936, EC 1.5.1.3). Catalysed by dihydrofolate reductase: FORMB_09990. Alternatively: Tetrahydrofolate + NADP+ <=> Dihydrofolate + NADPH + H+ (R00939, EC 1.5.1.3). Catalysed by dihydrofolate reductase: FORMB_09990.

## Reaction sequence 2 (genes listed for only part of it)
Step 1: GTP => Formamidopyrimidine nucleoside triphosphate. Reaction R00428 (FORMB_18410, FORMB_24590), as in step 1 of reaction sequence 1.
Step 2: Formamidopyrimidine nucleoside triphosphate => 2,5-Diaminopyrimidine nucleoside triphosphate. Reaction R05046 (FORMB_18410, FORMB_24590), as in step 2 of reaction sequence 1.
Step 3: 2,5-Diaminopyrimidine nucleoside triphosphate => 2,5-Diamino-6-(5'-triphosphoryl-3',4'-trihydroxy-2'-oxopentyl)-amino-4-oxopyrimidine. Reaction R05048 (FORMB_18410, FORMB_24590), as in step 3 of reaction sequence 1.
Step 4: 2,5-Diamino-6-(5'-triphosphoryl-3',4'-trihydroxy-2'-oxopentyl)-amino-4-oxopyrimidine => 7,8-Dihydroneopterin 3'-triphosphate. Reaction R04639 (FORMB_18410, FORMB_24590), as in step 4 of reaction sequence 1.
Step 5: 7,8-Dihydroneopterin 3'-triphosphate => 6-Carboxy-5,6,7,8-tetrahydropterin. 7,8-Dihydroneopterin 3'-triphosphate + H2O <=> 6-Carboxy-5,6,7,8-tetrahydropterin + Acetaldehyde + Triphosphate (R09959, EC 4.1.2.50). Catalysed by 6-pyruvoyltetrahydropterin/6-carboxytetrahydropterin synthase: FORMB_03910, FORMB_10760.
Step 6: 6-Carboxy-5,6,7,8-tetrahydropterin => 7-Carboxy-7-carbaguanine. 6-Carboxy-5,6,7,8-tetrahydropterin <=> 7-Carboxy-7-carbaguanine + Ammonia (R10002, EC 4.3.99.3). Catalysed by 7-carboxy-7-deazaguanine synthase: FORMB_18260.
Step 7: 7-Carboxy-7-carbaguanine => 7-Cyano-7-carbaguanine. Reaction R09978. No gene is listed for this step.
Step 8: 7-Cyano-7-carbaguanine => 7-Aminomethyl-7-carbaguanine. Reaction R07605. No gene is listed for this step.

## Further reactions
GTP => 2,5-Diamino-6-(5-phospho-D-ribosylamino)pyrimidin-4(3H)-one. GTP + 4 H2O <=> Formate + 2,5-Diamino-6-(5-phospho-D-ribosylamino)pyrimidin-4(3H)-one + 2 Orthophosphate (R00425, EC 3.5.4.25). Catalysed by 3,4-dihydroxy 2-butanone 4-phosphate synthase / GTP cyclohydrolase II: FORMB_25830.
7,8-Dihydroneopterin 3'-triphosphate => 6-Pyruvoyltetrahydropterin. 7,8-Dihydroneopterin 3'-triphosphate <=> 6-Pyruvoyltetrahydropterin + Triphosphate (R04286, EC 4.2.3.12). Catalysed by 6-pyruvoyltetrahydropterin/6-carboxytetrahydropterin synthase: FORMB_03910, FORMB_10760.
7,8-Dihydroneopterin => 7,8-Dihydroxanthopterin. 7,8-Dihydroneopterin + Oxygen <=> 7,8-Dihydroxanthopterin + Formate + Glycolaldehyde (R11037, EC 1.13.11.81). Catalysed by 7,8-dihydroneopterin aldolase/epimerase/oxygenase: FORMB_12440.
7,8-Dihydroneopterin <=> 7,8-Dihydromonapterin (R11073, EC 5.1.99.8). Catalysed by 7,8-dihydroneopterin aldolase/epimerase/oxygenase: FORMB_12440.
Dihydrofolate <=> Folate. Dihydrofolate + NAD+ <=> Folate + NADH + H+ (R02235, EC 1.5.1.3). Catalysed by dihydrofolate reductase: FORMB_09990.
Folate => Tetrahydrofolate. Tetrahydrofolate + 2 NAD+ <=> Folate + 2 NADH + 2 H+ (R00937, EC 1.5.1.3). Catalysed by dihydrofolate reductase: FORMB_09990.
Tetrahydrofolate <=> THF-L-glutamate. ATP + Tetrahydrofolate + L-Glutamate <=> ADP + Orthophosphate + THF-L-glutamate (R00942, EC 6.3.2.17). Catalysed by dihydrofolate synthase / folylpolyglutamate synthase: FORMB_18020.
Folate => Tetrahydrofolate. Tetrahydrofolate + 2 NADP+ <=> Folate + 2 NADPH + 2 H+ (R00940, EC 1.5.1.3). Catalysed by dihydrofolate reductase: FORMB_09990.
Dihydrofolate <=> Folate. Dihydrofolate + NADP+ <=> Folate + NADPH + H+ (R02236, EC 1.5.1.3). Catalysed by dihydrofolate reductase: FORMB_09990.
Tetrahydrobiopterin => 4a-Hydroxytetrahydrobiopterin. L-Phenylalanine + Tetrahydrobiopterin + Oxygen <=> L-Tyrosine + 4a-Hydroxytetrahydrobiopterin (R07211, EC 1.14.16.1). Catalysed by phenylalanine-4-hydroxylase: FORMB_00690.
7,8-Dihydrobiopterin => Tetrahydrobiopterin. Tetrahydrobiopterin + NADP+ <=> 7,8-Dihydrobiopterin + NADPH + H+ (R11765, EC 1.5.1.3). Catalysed by dihydrofolate reductase: FORMB_09990.
Chorismate => 4-Amino-4-deoxychorismate. Chorismate + L-Glutamine <=> 4-Amino-4-deoxychorismate + L-Glutamate (R01716, EC 2.6.1.85). Catalysed by para-aminobenzoate synthetase component I: FORMB_01220.
THF-polyglutamate <=> THF-polyglutamate. ATP + THF-polyglutamate(n) + L-Glutamate <=> ADP + Orthophosphate + THF-polyglutamate(n+1) (R04241, EC 6.3.2.17). Catalysed by dihydrofolate synthase / folylpolyglutamate synthase: FORMB_18020.

This pathway is Folate biosynthesis - Formosa sp. Hel1_33_131.
KEGG pathway for00790
Class: Metabolism > Metabolism of cofactors and vitamins
